One subsystem of EMBL GEMs Chroogloeocystis siderophila 5 2 s c 1, a genome-scale metabolic model of Chroogloeocystis siderophila 5 2 s c 1: 12 reactions and 11 genes.
The model file names no subsystems; reactions are grouped by the subsystem or pathway that their identifiers have in BiGG, VMH, KEGG or MetaCyc, so a group may be only a fragment of its pathway.

reaction | equation | compartment | EC | gene rule | PMID
Alkaline phosphatase  Dihydroneopterin | 2-Amino-4-hydroxy-6-(erythro-1,2,3-trihydroxypropyl)dihydropteridine triphosphate + 3 H2O → Dihydroneopterin + 2 H+ + 3 Phosphate | cytosol | 3.1.3.1 | WP_073548448.1 | -
Glycolaldehyde dehydrogenase | Glycolaldehyde + H2O + NAD+ → Glycolate + 2 H+ + NADH | cytosol | 1.2.1.21 | WP_073548288.1 | -
2-amino-4-hydroxy-6-hydroxymethyldihydropteridine diphosphokinase | ATP + 2 Amino 4 hydroxy 6 hydroxymethyl 7 8 dihydropteridine → AMP + H+ + 2 Amino 4 hydroxy 6 hydroxymethyl 7 8 dihydropteridine diphosphate | cytosol | - | WP_073550855.1 | -
Dihydropteroate synthase | 4-Aminobenzoate + 2 Amino 4 hydroxy 6 hydroxymethyl 7 8 dihydropteridine diphosphate → Dihydropteroate + Diphosphate | cytosol | 2.5.1.15 | WP_073550855.1 | -
Aminomethyltransferase | 5-Formyltetrahydrofolate + H+ → H2O + 5,10-Methenyltetrahydrofolate | cytosol | 2.1.2.10 | WP_073549498.1 or WP_073551195.1 | -
Methenyltetrahydrofolate cyclohydrolase | H2O + 5,10-Methenyltetrahydrofolate ⇌ 10-Formyltetrahydrofolate + H+ | cytosol | 3.5.4.9 | WP_073549056.1 | -
Formyltetrahydrofolate deformylase | 10-Formyltetrahydrofolate + H2O → Formate + H+ + 5,6,7,8-Tetrahydrofolate | cytosol | 3.5.1.10 | WP_073550257.1 | -
Glycine Cleavage System | Glycine + NAD+ + 5,6,7,8-Tetrahydrofolate → CO2 + 5,10-Methylenetetrahydrofolate + NADH + Ammonium | cytosol | 2.1.2.10 | WP_073550439.1 and WP_073551195.1 and WP_073551196.1 and WP_073551197.1 | -
Methylenetetrahydrofolate dehydrogenase (NADP) | 5,10-Methylenetetrahydrofolate + NADP+ ⇌ 5,10-Methenyltetrahydrofolate + NADPH | cytosol | 1.5.1.5 | WP_073549056.1 | -
Tetrahydrofolate aminomethyltransferase | H2O + 5,10-Methenyltetrahydrofolate → 5-Formyltetrahydrofolate + H+ | cytosol | 2.1.2.10 | - | -
Methylenetetrahydrofolate dehydrogenase  NAD | 5,10-Methylenetetrahydrofolate + NAD+ → 5,10-Methenyltetrahydrofolate + NADH | cytosol | 1.5.1.15 | - | -
5 10 methylenetetrahydrofolatereductase  NADPH | 2 H+ + 5,10-Methylenetetrahydrofolate + NADPH → 5-Methyltetrahydrofolate + NADP+ | cytosol | 1.5.1.20 | WP_073549349.1 | -

Subsystem: Folate Metabolism